Fatty acid synthesis in Roseivivax isoporae LMG 25204
Subsystem of EMBL GEMs Roseivivax isoporae LMG 25204, a genome-scale metabolic model of Roseivivax isoporae LMG 25204. It holds 4 reactions and 2 genes.
The model file names no subsystems; reactions are grouped by the subsystem or pathway that their identifiers have in BiGG, VMH, KEGG or MetaCyc, so a group may be only a fragment of its pathway.

1. Fatty acid biosynthesis (n-C20:0)
   3 H+ + Malonyl-[acyl-carrier protein] + 2 Nicotinamide adenine dinucleotide phosphate - reduced + Octadecanoyl-ACP (n-C18:0ACP) => Acyl carrier protein + CO2 + H2O + 2 Nicotinamide adenine dinucleotide phosphate + Eicosanoyl-ACP (n-C20:0)  (cytosol)

2. B-ketoacyl synthetase (octadecanoate), EC 2.3.1.41
   Acetyl-CoA + 23 H+ + 8 Malonyl-CoA + 16 Nicotinamide adenine dinucleotide phosphate - reduced => 8 CO2 + 9 Coenzyme A + 7 H2O + 16 Nicotinamide adenine dinucleotide phosphate + Octadecanoate (n-C18:0)  (cytosol)
   Genes: WP_043765612.1 and WP_043768224.1

3. B-ketoacyl synthetase (n-C18:1)
   Acetyl-CoA + 22 H+ + 8 Malonyl-CoA + 15 Nicotinamide adenine dinucleotide phosphate - reduced => 8 CO2 + 9 Coenzyme A + 7 H2O + 15 Nicotinamide adenine dinucleotide phosphate + Octadecenoate (n-C18:1)  (cytosol)
   Genes: WP_043765612.1 and WP_043768224.1

4. B-ketoacyl synthetase (n-C16:1)
   Acetyl-CoA + 19 H+ + 7 Malonyl-CoA + 13 Nicotinamide adenine dinucleotide phosphate - reduced => 7 CO2 + 8 Coenzyme A + 6 H2O + Hexadecenoate (n-C16:1) + 13 Nicotinamide adenine dinucleotide phosphate  (cytosol)
   Genes: WP_043765612.1 and WP_043768224.1